Propanoyl-CoA degradation in Brucella anthropi ATCC 49188

Class: Metabolic intermediate metabolism. Proteins placed by automatic annotation (unreviewed entries).

Sub-pathway: succinyl-CoA from propanoyl-CoA
Step 1 of 3: propionyl-CoA carboxylase (EC 6.4.1.3). Genes: Oant_2002 (A6X0G4)
  propanoyl-CoA + hydrogencarbonate + ATP = (S)-methylmalonyl-CoA + ADP + phosphate + H(+) [RHEA:23720]
